A KEGG organism pathway
Organism: Lacibacter sediminis (Prokaryotes > Bacteria > Bacteroidota > Lacibacter)
Projected from a reference pathway through KEGG orthologs, so not all of it need apply to this organism.

## Reaction sequence 1 (genes listed for only part of it)
Step 1: GTP => Formamidopyrimidine nucleoside triphosphate. GTP + H2O <=> Formamidopyrimidine nucleoside triphosphate (R00428, EC 3.5.4.16). Catalysed by GTP cyclohydrolase IA: folE (H4075_04080).
Step 2: Formamidopyrimidine nucleoside triphosphate => 2,5-Diaminopyrimidine nucleoside triphosphate. Formamidopyrimidine nucleoside triphosphate + H2O <=> 2,5-Diaminopyrimidine nucleoside triphosphate + Formate (R05046, EC 3.5.4.16). Catalysed by GTP cyclohydrolase IA: folE.
Step 3: 2,5-Diaminopyrimidine nucleoside triphosphate <=> 2,5-Diamino-6-(5'-triphosphoryl-3',4'-trihydroxy-2'-oxopentyl)-amino-4-oxopyrimidine (R05048, EC 3.5.4.16). Catalysed by GTP cyclohydrolase IA: folE.
Step 4: 2,5-Diamino-6-(5'-triphosphoryl-3',4'-trihydroxy-2'-oxopentyl)-amino-4-oxopyrimidine => 7,8-Dihydroneopterin 3'-triphosphate. 7,8-Dihydroneopterin 3'-triphosphate + H2O <=> 2,5-Diamino-6-(5'-triphosphoryl-3',4'-trihydroxy-2'-oxopentyl)-amino-4-oxopyrimidine (R04639, EC 3.5.4.16). Catalysed by GTP cyclohydrolase IA: folE.
Step 5: 7,8-Dihydroneopterin 3'-triphosphate => Dihydroneopterin phosphate. Reaction R04638. No gene is listed for this step.
Step 6: Dihydroneopterin phosphate => 7,8-Dihydroneopterin. Reaction R04621. No gene is listed for this step.
  Alternative to steps 5-6: 7,8-Dihydroneopterin 3'-triphosphate => 7,8-Dihydroneopterin. 7,8-Dihydroneopterin 3'-triphosphate + 3 H2O <=> 7,8-Dihydroneopterin + 3 Orthophosphate (R04620, EC 3.1.3.1). Catalysed by alkaline phosphatase D: H4075_18535.
Step 7: 7,8-Dihydroneopterin => 6-(Hydroxymethyl)-7,8-dihydropterin. 7,8-Dihydroneopterin <=> Glycolaldehyde + 6-(Hydroxymethyl)-7,8-dihydropterin (R03504, EC 4.1.2.25). Catalysed by 7,8-dihydroneopterin aldolase/epimerase/oxygenase: folB (H4075_13065); dihydroneopterin aldolase / 2-amino-4-hydroxy-6-hydroxymethyldihydropteridine diphosphokinase: folK (H4075_07830).
Step 8: 6-(Hydroxymethyl)-7,8-dihydropterin => 6-Hydroxymethyl-7,8-dihydropterin diphosphate. ATP + 6-(Hydroxymethyl)-7,8-dihydropterin <=> AMP + 6-Hydroxymethyl-7,8-dihydropterin diphosphate (R03503, EC 2.7.6.3). Catalysed by 2-amino-4-hydroxy-6-hydroxymethyldihydropteridine diphosphokinase: folK.
Step 9: From the product of step 7: 6-(Hydroxymethyl)-7,8-dihydropterin => Dihydropteroate. 6-(Hydroxymethyl)-7,8-dihydropterin + 4-Aminobenzoate <=> Dihydropteroate + H2O (R03066, EC 2.5.1.15). Catalysed by dihydropteroate synthase: folP (H4075_09390).
Step 10: From the product of step 8: 6-Hydroxymethyl-7,8-dihydropterin diphosphate => Dihydropteroate. 6-Hydroxymethyl-7,8-dihydropterin diphosphate + 4-Aminobenzoate <=> Diphosphate + Dihydropteroate (R03067, EC 2.5.1.15). Catalysed by dihydropteroate synthase: folP.
Step 11: Dihydropteroate => Dihydrofolate. ATP + Dihydropteroate + L-Glutamate <=> ADP + Orthophosphate + Dihydrofolate (R02237, EC 6.3.2.12, 6.3.2.17). Catalysed by dihydrofolate synthase / folylpolyglutamate synthase: H4075_12355.
Step 12: Dihydrofolate <=> Tetrahydrofolate. Tetrahydrofolate + NAD+ <=> Dihydrofolate + NADH + H+ (R00936, EC 1.5.1.3). Catalysed by dihydrofolate reductase: H4075_07455. Alternatively: Tetrahydrofolate + NADP+ <=> Dihydrofolate + NADPH + H+ (R00939, EC 1.5.1.3). Catalysed by dihydrofolate reductase: H4075_07455.

## Reaction sequence 2 (genes listed for only part of it)
Step 1: GTP => Formamidopyrimidine nucleoside triphosphate. Reaction R00428 (folE), as in step 1 of reaction sequence 1.
Step 2: Formamidopyrimidine nucleoside triphosphate => 2,5-Diaminopyrimidine nucleoside triphosphate. Reaction R05046 (folE), as in step 2 of reaction sequence 1.
Step 3: 2,5-Diaminopyrimidine nucleoside triphosphate => 2,5-Diamino-6-(5'-triphosphoryl-3',4'-trihydroxy-2'-oxopentyl)-amino-4-oxopyrimidine. Reaction R05048 (folE), as in step 3 of reaction sequence 1.
Step 4: 2,5-Diamino-6-(5'-triphosphoryl-3',4'-trihydroxy-2'-oxopentyl)-amino-4-oxopyrimidine => 7,8-Dihydroneopterin 3'-triphosphate. Reaction R04639 (folE), as in step 4 of reaction sequence 1.
Step 5: 7,8-Dihydroneopterin 3'-triphosphate => 6-Carboxy-5,6,7,8-tetrahydropterin. 7,8-Dihydroneopterin 3'-triphosphate + H2O <=> 6-Carboxy-5,6,7,8-tetrahydropterin + Acetaldehyde + Triphosphate (R09959, EC 4.1.2.50). Catalysed by 6-pyruvoyltetrahydropterin/6-carboxytetrahydropterin synthase: H4075_04070, H4075_04075, H4075_18095.
Step 6: 6-Carboxy-5,6,7,8-tetrahydropterin => 7-Carboxy-7-carbaguanine. 6-Carboxy-5,6,7,8-tetrahydropterin <=> 7-Carboxy-7-carbaguanine + Ammonia (R10002, EC 4.3.99.3). Catalysed by 7-carboxy-7-deazaguanine synthase: H4075_06150.
Step 7: 7-Carboxy-7-carbaguanine => 7-Cyano-7-carbaguanine. Reaction R09978. No gene is listed for this step.
Step 8: 7-Cyano-7-carbaguanine => 7-Aminomethyl-7-carbaguanine. Reaction R07605. No gene is listed for this step.

## Reaction sequence 3 (genes listed for only part of it)
Step 1: GTP => (8S)-3',8-Cyclo-7,8-dihydroguanosine 5'-triphosphate. GTP + S-Adenosyl-L-methionine + Reduced acceptor <=> (8S)-3',8-Cyclo-7,8-dihydroguanosine 5'-triphosphate + 5'-Deoxyadenosine + L-Methionine + Acceptor (R09394, EC 4.1.99.22). Catalysed by GTP 3',8-cyclase: moaA (H4075_08515).
Step 2: (8S)-3',8-Cyclo-7,8-dihydroguanosine 5'-triphosphate => Precursor Z. (8S)-3',8-Cyclo-7,8-dihydroguanosine 5'-triphosphate + H2O <=> Precursor Z + Diphosphate (R11372, EC 4.6.1.17). Catalysed by cyclic pyranopterin monophosphate synthase: H4075_08655.
Step 3: Precursor Z => Molybdopterin. Precursor Z + 2 Thiocarboxy-[sulfur-carrier protein] <=> Molybdopterin + 2 Sulfur-carrier protein (R09395, EC 2.8.1.12). Catalysed by molybdopterin synthase catalytic subunit: H4075_08650.
Step 4: Molybdopterin => Adenylated molybdopterin. Reaction R09726. No gene is listed for this step.
Step 5: Adenylated molybdopterin => Molybdoenzyme molybdenum cofactor. Adenylated molybdopterin + Molybdate <=> Molybdoenzyme molybdenum cofactor + AMP + H2O (R09735, EC 2.10.1.1). Catalysed by molybdopterin molybdotransferase: H4075_08630.

## Further reactions
  GTP => 2,5-Diamino-6-(5-phospho-D-ribosylamino)pyrimidin-4(3H)-one. GTP + 4 H2O <=> Formate + 2,5-Diamino-6-(5-phospho-D-ribosylamino)pyrimidin-4(3H)-one + 2 Orthophosphate (R00425, EC 3.5.4.25). Catalysed by 3,4-dihydroxy 2-butanone 4-phosphate synthase / GTP cyclohydrolase II: H4075_10530.
  7,8-Dihydroneopterin 3'-triphosphate => 6-Pyruvoyltetrahydropterin. 7,8-Dihydroneopterin 3'-triphosphate <=> 6-Pyruvoyltetrahydropterin + Triphosphate (R04286, EC 4.2.3.12). Catalysed by 6-pyruvoyltetrahydropterin/6-carboxytetrahydropterin synthase: H4075_04070, H4075_04075, H4075_18095.
  7,8-Dihydroneopterin => 7,8-Dihydroxanthopterin. 7,8-Dihydroneopterin + Oxygen <=> 7,8-Dihydroxanthopterin + Formate + Glycolaldehyde (R11037, EC 1.13.11.81). Catalysed by 7,8-dihydroneopterin aldolase/epimerase/oxygenase: folB.
  7,8-Dihydroneopterin <=> 7,8-Dihydromonapterin (R11073, EC 5.1.99.8). Catalysed by 7,8-dihydroneopterin aldolase/epimerase/oxygenase: folB.
  Dihydrofolate <=> Folate. Dihydrofolate + NAD+ <=> Folate + NADH + H+ (R02235, EC 1.5.1.3). Catalysed by dihydrofolate reductase: H4075_07455.
  Folate => Tetrahydrofolate. Tetrahydrofolate + 2 NAD+ <=> Folate + 2 NADH + 2 H+ (R00937, EC 1.5.1.3). Catalysed by dihydrofolate reductase: H4075_07455.
  Tetrahydrofolate <=> THF-L-glutamate. ATP + Tetrahydrofolate + L-Glutamate <=> ADP + Orthophosphate + THF-L-glutamate (R00942, EC 6.3.2.17). Catalysed by dihydrofolate synthase / folylpolyglutamate synthase: H4075_12355.
  Folate => Tetrahydrofolate. Tetrahydrofolate + 2 NADP+ <=> Folate + 2 NADPH + 2 H+ (R00940, EC 1.5.1.3). Catalysed by dihydrofolate reductase: H4075_07455.
  Dihydrofolate <=> Folate. Dihydrofolate + NADP+ <=> Folate + NADPH + H+ (R02236, EC 1.5.1.3). Catalysed by dihydrofolate reductase: H4075_07455.
  4a-Hydroxytetrahydrobiopterin => Dihydrobiopterin. 4a-Hydroxytetrahydrobiopterin <=> Dihydrobiopterin + H2O (R04734, EC 4.2.1.96). Catalysed by 4a-hydroxytetrahydrobiopterin dehydratase: H4075_00130.
  7,8-Dihydrobiopterin => Tetrahydrobiopterin. Tetrahydrobiopterin + NADP+ <=> 7,8-Dihydrobiopterin + NADPH + H+ (R11765, EC 1.5.1.3). Catalysed by dihydrofolate reductase: H4075_07455.
  Molybdoenzyme molybdenum cofactor => Guanylyl molybdenum cofactor. Molybdoenzyme molybdenum cofactor + GTP <=> Guanylyl molybdenum cofactor + Diphosphate (R11581, EC 2.7.7.77). Catalysed by molybdenum cofactor guanylyltransferase: H4075_08500.
  Molybdoenzyme molybdenum cofactor => Cytidylyl molybdenum cofactor. Molybdoenzyme molybdenum cofactor + CTP <=> Cytidylyl molybdenum cofactor + Diphosphate (R11582, EC 2.7.7.76). Catalysed by molybdenum cofactor cytidylyltransferase: H4075_08625.
  Chorismate => 4-Amino-4-deoxychorismate. Chorismate + L-Glutamine <=> 4-Amino-4-deoxychorismate + L-Glutamate (R01716, EC 2.6.1.85). Catalysed by para-aminobenzoate synthetase component I: H4075_17230.
  THF-polyglutamate <=> THF-polyglutamate. ATP + THF-polyglutamate(n) + L-Glutamate <=> ADP + Orthophosphate + THF-polyglutamate(n+1) (R04241, EC 6.3.2.17). Catalysed by dihydrofolate synthase / folylpolyglutamate synthase: H4075_12355.

## Other genes on the map
  [EC:3.1.3.1]

This pathway is Folate biosynthesis - Lacibacter sediminis.
KEGG pathway lacs00790
Class: Metabolism > Metabolism of cofactors and vitamins

## Modules complete in this genome
  Tetrahydrofolate biosynthesis, GTP => THF (M00126)
